Organism: Chenopodium quinoa
Source: MapMan bin assignment (MapMan store resource 546)

Genes assigned to this bin (2):
- aur62018626-ra
- aur62007362-ra

MapMan bin: Cell division > DNA replication > maturation > ribonuclease H2 complex > subunit C
Identifier: 13.1.4.1.3
Parent bin: Cell division > DNA replication > maturation > ribonuclease H2 complex
